Organism: Phellinidium pouzarii. Proteins placed by automatic annotation (unreviewed entries).

Sub-pathway: L-valine from pyruvate
Step 1 of 4: acetolactate synthase (EC 2.2.1.6). Genes: EW145_g301 (A0A4S4LJK3)
  2 pyruvate + H(+) = (2S)-2-acetolactate + CO2 [RHEA:25249]
Step 3 of 4: dihydroxy-acid dehydratase (EC 4.2.1.9). Genes: EW145_g2054 (A0A4S4LE13)
  (2R,3R)-2,3-dihydroxy-3-methylpentanoate = (S)-3-methyl-2-oxopentanoate + H2O [RHEA:27694]
  (2R)-2,3-dihydroxy-3-methylbutanoate = 3-methyl-2-oxobutanoate + H2O [RHEA:24809]

Not placed at a step:
Other members. Genes: EW145_g4518 (A0A4S4L3C9), EW145_g1605 (A0A4S4LDW3)

Pathway: L-valine biosynthesis (amino-acid biosynthesis) in Phellinidium pouzarii.
